Menaquinone biosynthesis in Paracoccus lichenicola

Class: Quinol/quinone metabolism. Proteins placed by automatic annotation (unreviewed entries).

Sub-pathway: menaquinol from 1,4-dihydroxy-2-naphthoate
Step 2 of 2: demethylmenaquinone methyltransferase (EC 2.1.1.163); 2-methoxy-6-polyprenyl-1,4-benzoquinol methylase (EC 2.1.1.201). Genes: ubiE (GIY56_08595, A0A6L6HQ64)
  a 2-demethylmenaquinol + S-adenosyl-L-methionine = a menaquinol + S-adenosyl-L-homocysteine + H(+) [RHEA:42640]
  a 2-methoxy-6-(all-trans-polyprenyl)benzene-1,4-diol + S-adenosyl-L-methionine = a 5-methoxy-2-methyl-3-(all-trans-polyprenyl)benzene-1,4-diol + S-adenosyl-L-homocysteine + H(+) [RHEA:28286]

Not placed at a step:
Member: 1,4-dihydroxy-2-naphthoyl-CoA synthase (EC 4.1.3.36). Genes: menB (GIY56_15575, A0A6L6HTK2)
  2-succinylbenzoyl-CoA + H(+) = 1,4-dihydroxy-2-naphthoyl-CoA + H2O [RHEA:26562]
